Organism: Methanonatronarchaeum thermophilum. Proteins placed by automatic annotation (unreviewed entries).

Sub-pathway: L-threonine from L-aspartate
Step 1 of 5: aspartate kinase (EC 2.7.2.4). Genes: AMET1_1526 (A0A1Y3GD07), AMET1_0969 (A0A1Y3GGI2)
  L-aspartate + ATP = 4-phospho-L-aspartate + ADP [RHEA:23776]
Step 2 of 5: aspartate-semialdehyde dehydrogenase (EC 1.2.1.11). Genes: asd (AMET1_0658, A0A1Y3GCN5)
  L-aspartate 4-semialdehyde + phosphate + NADP(+) = 4-phospho-L-aspartate + NADPH + H(+) [RHEA:24284]
Step 4 of 5: homoserine kinase (EC 2.7.1.39). Genes: thrB (AMET1_0929, A0A1Y3GIL4)
  L-homoserine + ATP = O-phospho-L-homoserine + ADP + H(+) [RHEA:13985]
Step 5 of 5: threonine synthase (EC 4.2.3.1). Genes: AMET1_0903 (A0A1Y3GCX8)
  O-phospho-L-homoserine + H2O = L-threonine + phosphate [RHEA:10840]

Not placed at a step:
Other members. Genes: AMET1_0928 (A0A1Y3GGE5)

Pathway: L-threonine biosynthesis (amino-acid biosynthesis) in Methanonatronarchaeum thermophilum.
